Organism: Rosellinia necatrix. Proteins placed by automatic annotation (unreviewed entries).

Sub-pathway: GMP from XMP (L-Gln route)
Step 1 of 1: GMP synthase (glutamine-hydrolyzing) (EC 6.3.5.2). Genes: SAMD00023353_0302170 (A0A1W2TDN4)
  XMP + L-glutamine + ATP + H2O = GMP + L-glutamate + AMP + diphosphate + 2 H(+) [RHEA:11680]

Pathway: GMP biosynthesis (purine metabolism) in Rosellinia necatrix.
